Methylglyoxal degradation in Gossypium davidsonii

Class: Secondary metabolite metabolism. Proteins placed by automatic annotation (unreviewed entries).

Sub-pathway: (R)-lactate from methylglyoxal
Step 1 of 2: lactoylglutathione lyase (EC 4.4.1.5). Genes: Godav_021519 (A0A7J8R6I7), Godav_021522 (A0A7J8R6U4), Godav_025520 (A0A7J8T654)
  (R)-S-lactoylglutathione = methylglyoxal + glutathione [RHEA:19069]
